RNA processing > RNA decay > exosome complex > EXO9 core complex > RRP40 component
Arabidopsis thaliana, MapMan bin assignment (Mercator4 X4, Ensembl Plants 39)

Identifier: 16.8.1.1.1
Parent bin: RNA processing > RNA decay > exosome complex > EXO9 core complex

Genes assigned to this bin (1):
- AT2G25355 (PNAS-3-like protein)
